A KEGG organism pathway
Organism: Acetobacter sp. JWB (Prokaryotes > Bacteria > Alphaproteobacteria > Acetobacter)
Derived from the reference map by orthology, which does not show that the pathway is active here.

Interactions and regulation (reference wiring, genes placed by orthology)
Key: -> activation, -| inhibition, => induced expression, =| repressed expression, --- binding, -+- dissociation, ..> indirect effect, -/- lost interaction, ... state change.
DS739_12620 [iscS]/DS739_12625 [iscS] -> DS739_06205 [TST]/DS739_02040 [TST]
DS739_12620 [iscS]/DS739_12625 [iscS] -> DS739_07720 [tusA]
moaD --- DS739_03045 [moeB]
moaD -> DS739_05685 [MOCS2B]
DS739_12620 [iscS]/DS739_12625 [iscS] -> DS739_03045 [moeB]

Genes
DS739_12620: cysteine desulfurase [K04487; EC 2.8.1.7]
DS739_12625: aminotransferase class V-fold PLP-dependent enzyme [K04487; EC 2.8.1.7]
DS739_06205: sulfurtransferase [K01011; EC 2.8.1.1, 2.8.1.2]
DS739_02040: sulfurtransferase [K01011; EC 2.8.1.1, 2.8.1.2]
DS739_07720: sulfurtransferase TusA family protein [K04085; EC 2.8.1.-]
DS739_12610: tRNA 2-thiouridine(34) synthase MnmA [K00566; EC 2.8.1.13]
DS739_05685: molybdenum cofactor biosynthesis protein MoaE [K03635; EC 2.8.1.12]
moaA (DS739_05835): GTP 3',8-cyclase MoaA [K03639; EC 4.1.99.22]
moaD (DS739_05680): molybdopterin converting factor subunit 1 [K03636]
DS739_03045: molybdopterin-synthase adenylyltransferase MoeB [K21029; EC 2.7.7.80]
moaC (DS739_06330): cyclic pyranopterin monophosphate synthase MoaC [K03637; EC 4.6.1.17]
moaB (DS739_09195): molybdenum cofactor biosynthesis protein B [K03638; EC 2.7.7.75]
thiS (DS739_05745): sulfur carrier protein ThiS [K03154]

This pathway is Sulfur relay system - Acetobacter sp. JWB.
KEGG pathway acet04122
Class: Genetic Information Processing > Folding, sorting and degradation

Ubiquitin and ubiquitin-like proteins (Ubls) are signalling messengers that control many cellular functions, such as cell proliferation, apoptosis, and DNA repair. It is suggested that Ub-protein modification evolved from prokaryotic sulfurtransfer systems. Molybdenum cofactor (Moco) and thiamin are sulfur-containing cofactors whose biosynthesis includes a key sulfur transfer step that uses unique sulfur carrier proteins, MoaD and ThiS. Ubiquitin, MoaD, and ThiS are all structurally related proteins whose C-termini are activated through adenylation by homologous E1-like enzymes. s2T biosynthesis may share similar chemistry with Moco and thiamin synthesis. In Saccharomyces cerevisiae, Urm1 and Uba4 function as part of a ubl protein conjugation system, though they have sequence homology to bacterial sulfur-transfer enzymes and the ability to function in sulfur transfer.
